Peptidoglycan recycling in Mycoplasmopsis columboralis

Class: Cell wall biogenesis. Proteins placed by automatic annotation (unreviewed entries).

Member: anhydro-N-acetylmuramic acid kinase (EC 2.7.1.170). Genes: anmK_1 (NCTC10179_00131, A0A449B5T8), anmK_2 (NCTC10179_00787, A0A449B7M3)
  1,6-anhydro-N-acetyl-beta-muramate + ATP + H2O = N-acetyl-D-muramate 6-phosphate + ADP + H(+) [RHEA:24952]
